Purine synthesis in Kallipyga gabonensis DSM 100575
Subsystem of AGORA2 Kallipyga gabonensis DSM 100575, a genome-scale metabolic model of Kallipyga gabonensis DSM 100575, version 2.01. It holds 12 reactions and 11 genes.
Reactions are grouped by the subsystem they have in other AGORA2 strains.

- N6-(1,2-Dicarboxyethyl)-AMP <-> AMP + Fumarate in the cytoplasm. adenylsuccinate lyase (EC 4.3.2.2), encoded by BN2373_RS04330 or BN2373_RS04330.
- (S)-2-[5-Amino-1-(5-phospho-D-ribosyl)imidazole-4-carboxamido]succinate <-> 5-Amino-1-(5-Phospho-D-ribosyl)imidazole-4-carboxamide + Fumarate in the cytoplasm. adenylosuccinate lyase (EC 4.3.2.2), encoded by BN2373_RS04330.
- 10-Formyltetrahydrofolate + 5-Amino-1-(5-Phospho-D-ribosyl)imidazole-4-carboxamide <-> 5-Formamido-1-(5-phospho-D-ribosyl)imidazole-4-carboxamide + 5,6,7,8-Tetrahydrofolate in the cytoplasm. Phosphoribosylaminoimidazolecarboxamide Formyltransferase (EC 2.1.2.3), encoded by BN2373_RS04325.
- H2O + IMP <-> 5-Formamido-1-(5-phospho-D-ribosyl)imidazole-4-carboxamide in the cytoplasm. IMP Cyclohydrolase (EC 2.1.2.3, 3.5.4.10), encoded by BN2373_RS04335.
- 5-Amino-4-imidazolecarboxyamide + 5-Phospho-alpha-D-ribose 1-diphosphate -> 5-Amino-1-(5-Phospho-D-ribosyl)imidazole-4-carboxamide + H+ + Diphosphate in the cytoplasm. 1-(5-Phosphoribosyl)-5-amino-4-imidazolecarboxamide:pyrophosphate phosphoribosyltransferase, encoded by BN2373_RS05105.
- 5-amino-1-(5-phospho-D-ribosyl)imidazole-4-carboxylate <-> 5-phosphoribosyl-5-carboxyaminoimidazole in the cytoplasm. phosphoribosylaminoimidazole carboxylase (mutase rxn) (EC 5.4.99.18), encoded by BN2373_RS04360.
- L-glutamine + H2O + 5-Phospho-alpha-D-ribose 1-diphosphate -> L-glutamate + Diphosphate + 5-Phospho-beta-D-ribosylamine in the cytoplasm. Glutamine Phosphoribosyldiphosphate Amidotransferase (EC 2.4.2.14), encoded by BN2373_RS04350.
- ATP + Glycine + 5-Phospho-beta-D-ribosylamine -> ADP + N1-(5-Phospho-D-ribosyl)glycinamide + H+ + phosphate in the cytoplasm. phosphoribosylglycinamide synthetase (EC 6.3.4.13), encoded by BN2373_RS04320.
- 10-Formyltetrahydrofolate + N1-(5-Phospho-D-ribosyl)glycinamide -> N2-Formyl-N1-(5-phospho-D-ribosyl)glycinamide + H+ + 5,6,7,8-Tetrahydrofolate in the cytoplasm. phosphoribosylglycinamide formyltransferase, irreversible (EC 2.1.2.2), encoded by BN2373_RS04340.
- ATP + N2-Formyl-N1-(5-phospho-D-ribosyl)glycinamide + L-glutamine + H2O -> ADP + 2-(Formamido)-N1-(5-phospho-D-ribosyl)acetamidine + L-glutamate + H+ + phosphate in the cytoplasm. Phosphoribosylformylglycinamidine Synthase (EC 6.3.5.3), encoded by BN2373_RS04315 and BN2373_RS04315.
- ATP + 2-(Formamido)-N1-(5-phospho-D-ribosyl)acetamidine -> ADP + 5-amino-1-(5-phospho-D-ribosyl)imidazole + 2 H+ + phosphate in the cytoplasm. phosphoribosylaminoimidazole synthase (EC 6.3.3.1), encoded by BN2373_RS04345.
- 5-amino-1-(5-phospho-D-ribosyl)imidazole-4-carboxylate + L-aspartate + ATP -> (S)-2-[5-Amino-1-(5-phospho-D-ribosyl)imidazole-4-carboxamido]succinate + ADP + H+ + phosphate in the cytoplasm. phosphoribosylaminoimidazolesuccinocarboxamide synthase (EC 6.3.2.6), encoded by BN2373_RS04355.

Genes: BN2373_RS04330, BN2373_RS05105, BN2373_RS04325, BN2373_RS04360, BN2373_RS04340, BN2373_RS04350, BN2373_RS04335, BN2373_RS04320, BN2373_RS04345, BN2373_RS04355, BN2373_RS04315